One subsystem of EMBL GEMs Draconibacterium orientale FH5, a genome-scale metabolic model of Draconibacterium orientale FH5: 115 reactions and 99 genes.
The model file names no subsystems; reactions are grouped by the subsystem or pathway that their identifiers have in BiGG, VMH, KEGG or MetaCyc, so a group may be only a fragment of its pathway.

1. 4-amino-4-deoxychorismate synthase, EC 2.6.1.85
   Chorismate + L-Glutamine -> 4-amino-4-deoxychorismate + L-Glutamate  (cytosol)
   Genes: BMW53_RS14930 [WP_074780897_1] or (BMW53_RS14930 [WP_074780897_1] and BMW53_RS15320 [WP_081804758_1])

2. 4-aminobenzoate synthase, EC 4.1.3.38
   4-amino-4-deoxychorismate -> 4-Aminobenzoate + H+ + Pyruvate  (cytosol)
   Genes: mltG [WP_051567895_1] or BMW53_RS14990 [WP_051568110_1] or BMW53_RS14930 [WP_074780897_1]

3. Dihydropteroate synthase, EC 2.5.1.15
   4-Aminobenzoate + 6-hydroxymethyl-dihydropterin pyrophosphate -> Dihydropteroate + Diphosphate  (cytosol)
   Genes: folP [WP_038562889_1]

4. Dihydrofolate synthase, EC 6.3.2.17
   ATP + Dihydropteroate + L-Glutamate -> ADP + 7,8-Dihydrofolate + H+ + Phosphate  (cytosol)
   Genes: BMW53_RS12820 [WP_038558028_1] or WP_038563730.1

5. Dihydrofolate reductase, EC 1.5.1.3
   7,8-Dihydrofolate + H+ + NADPH <-> NADP+ + 5,6,7,8-Tetrahydrofolate  (cytosol)
   Genes: BMW53_RS12280 [WP_038556290_1]

6. 1-deoxy-D-xylulose 5-phosphate synthase, EC 2.2.1.7
   Glyceraldehyde 3-phosphate + H+ + Pyruvate -> CO2 + 1-deoxy-D-xylulose 5-phosphate  (cytosol)
   Genes: dxs [WP_038557576_1]

7. 1-deoxy-D-xylulose reductoisomerase, EC 1.1.1.267
   1-deoxy-D-xylulose 5-phosphate + H+ + NADPH -> 2-C-methyl-D-erythritol 4-phosphate + NADP+  (cytosol)
   Genes: WP_038564134.1

8. 2-C-methyl-D-erythritol 4-phosphate cytidylyltransferase, EC 2.7.7.60
   2-C-methyl-D-erythritol 4-phosphate + CTP + H+ -> 4-(cytidine 5'-diphospho)-2-C-methyl-D-erythritol + Diphosphate  (cytosol)
   Genes: BMW53_RS02070 [WP_038557539_1]

9. 4-(cytidine 5'-diphospho)-2-C-methyl-D-erythritol kinase, EC 2.7.1.148
   4-(cytidine 5'-diphospho)-2-C-methyl-D-erythritol + ATP -> 2-phospho-4-(cytidine 5'-diphospho)-2-C-methyl-D-erythritol + ADP + H+  (cytosol)
   Genes: ispE [WP_038558757_1]

10. 2-C-methyl-D-erythritol 2,4-cyclodiphosphate synthase, EC 4.6.1.12
   2-phospho-4-(cytidine 5'-diphospho)-2-C-methyl-D-erythritol -> 2-C-methyl-D-erythritol 2,4-cyclodiphosphate + CMP  (cytosol)
   Genes: ispF [WP_038556547_1]

11. Pyridoxine 5'-phosphate synthase
   1-deoxy-D-xylulose 5-phosphate + NAD+ + O-Phospho-4-hydroxy-L-threonine -> CO2 + H+ + 2 H2O + NADH + Pyridoxine 5'-phosphate + Phosphate  (cytosol)
   Genes: pdxA [WP_038555926_1] or (pdxA [WP_038555926_1] and BMW53_RS18255 [WP_038563295_1])

12. Pyridoxine 5'-phosphate oxidase, EC 1.4.3.5
   O2 + Pyridoxine 5'-phosphate -> Hydrogen peroxide + Pyridoxal 5'-phosphate  (cytosol)
   Genes: pdxH [WP_038560930_1]

13. D-alanine transaminase
   D-Alanine + Pyridoxal 5'-phosphate -> Pyridoxamine 5'-phosphate + Pyruvate  (cytosol)
   Genes: glyA [WP_038560171_1]

14. Hypothetical enyme, EC 3.1.3.74
   H2O + Pyridoxamine 5'-phosphate -> Phosphate + Pyridoxamine  (cytosol)
   Genes: BMW53_RS04190 [WP_038558715_1]

15. Pyridoxamine 5'-phosphate oxidase, EC 1.4.3.5
   H2O + O2 + Pyridoxamine 5'-phosphate -> Hydrogen peroxide + Ammonium + Pyridoxal 5'-phosphate  (cytosol)
   Genes: pdxH [WP_038560930_1]

16. Alanine transaminase
   L-Alanine + Pyridoxal 5'-phosphate -> Pyridoxamine 5'-phosphate + Pyruvate  (cytosol)
   Genes: glyA [WP_038560171_1]

17. Pyridoxal 5-phosphate phosphatase, EC 3.1.3.74
   H2O + Pyridoxal 5'-phosphate -> Phosphate + Pyridoxal  (cytosol)
   Genes: BMW53_RS18025 [WP_038554021_1] or BMW53_RS04190 [WP_038558715_1]

18. Pyridoxal kinase, EC 2.7.1.35
   ATP + Pyridoxal -> ADP + H+ + Pyridoxal 5'-phosphate  (cytosol)

19. Pyridoxine 5-phosphate phosphatase, EC 3.1.3.74
   H2O + Pyridoxine 5'-phosphate -> Phosphate + Pyridoxine  (cytosol)
   Genes: BMW53_RS04190 [WP_038558715_1]

20. Thiazole phosphate synthesis
   ATP + L-Cysteine + 1-deoxy-D-xylulose 5-phosphate + L-Tyrosine -> 4-Methyl-5-(2-phosphoethyl)-thiazole + L-Alanine + AMP + CO2 + H+ + H2O + Diphosphate + 4-Hydroxy-benzyl alcohol  (cytosol)
   Genes: hydG [WP_038556185_1]

21. Thiamine-phosphate diphosphorylase, EC 2.5.1.3
   2-Methyl-4-amino-5-hydroxymethylpyrimidine diphosphate + 4-Methyl-5-(2-phosphoethyl)-thiazole + H+ -> Diphosphate + Thiamin monophosphate  (cytosol)

22. Thiamine-phosphate kinase, EC 2.7.4.16
   ATP + Thiamin monophosphate -> ADP + Thiamine diphosphate  (cytosol)
   Genes: thiL [WP_038556373_1]

23. 2-oxoglutarate decarboxylase, EC 4.1.1.71
   2-Oxoglutarate + H+ + Thiamine diphosphate -> CO2 + Succinate semialdehyde-thiamin diphosphate anion  (cytosol)

24. 2-succinyl-6-hydroxy-2,4-cyclohexadiene 1-carboxylate synthase
   Isochorismate + Succinate semialdehyde-thiamin diphosphate anion -> 2-Succinyl-6-hydroxy-2,4-cyclohexadiene-1-carboxylate + Pyruvate + Thiamine diphosphate  (cytosol)
   Genes: menD [WP_038559888_1]

25. O-succinylbenzoate-CoA synthase, EC 4.2.1.113
   2-Succinyl-6-hydroxy-2,4-cyclohexadiene-1-carboxylate -> H2O + O-Succinylbenzoate  (cytosol)
   Genes: menC [WP_038559879_1] or BMW53_RS01145 [WP_038561203_1]

26. O-succinylbenzoate-CoA ligase, EC 6.2.1.26
   ATP + CoA + O-Succinylbenzoate -> AMP + Diphosphate + O-Succinylbenzoyl-CoA  (cytosol)
   Genes: BMW53_RS16290 [WP_038559876_1]

27. 1,4-dihydroxy-2-napthoyl-CoA synthase
   H+ + O-Succinylbenzoyl-CoA -> 1,4-dihydroxy-2-napthoyl-CoA + H2O  (cytosol)
   Genes: menB [WP_038559885_1]

28. 1,4-dihydroxy-2-napthoyl-CoA thioesterase
   1,4-dihydroxy-2-napthoyl-CoA + H2O -> CoA + 1,4-Dihydroxy-2-naphthoate + H+  (cytosol)

29. 1,4-dihydroxy-2-naphthoate octaprenyltransferase
   1,4-Dihydroxy-2-naphthoate + All-trans-Octaprenyl diphosphate -> 2-Demethylmenaquinone 8 + CO2 + H+ + Diphosphate  (cytosol)
   Genes: BMW53_RS16280 [WP_038559882_1]

30. S-adenosylmethione:2-demethylmenaquinone methyltransferase
   2-Demethylmenaquinone 8 + S-Adenosyl-L-methionine -> S-Adenosyl-L-homocysteine + H+ + Menaquinone 8  (cytosol)
   Genes: arsM [WP_038560039_1]

31. L-aspartate oxidase
   L-Aspartate + Menaquinone 8 -> H+ + Iminoaspartate + Menaquinol 8  (cytosol)
   Genes: nadB [WP_038556706_1]

32. Quinolinate synthase, EC 2.5.1.72
   Dihydroxyacetone phosphate + Iminoaspartate -> 2 H2O + Phosphate + Quinolinate  (cytosol)
   Genes: WP_038557461.1

33. Nicotinate-nucleotide diphosphorylase (carboxylating), EC 2.4.2.19
   2 H+ + 5-Phospho-alpha-D-ribose 1-diphosphate + Quinolinate -> CO2 + Nicotinate D-ribonucleotide + Diphosphate  (cytosol)
   Genes: nadC [WP_038556704_1]

34. 1,4-dihydroxy-2-naphthoate octaprenyltransferase, EC 2.5.1.74
   1,4-Dihydroxy-2-naphthoate + H+ + All-trans-Octaprenyl diphosphate -> 2-Demethylmenaquinol 8 + CO2 + Diphosphate  (cytosol)
   Genes: BMW53_RS16280 [WP_038559882_1]

35. S-adenosylmethione:2-demthylmenaquinole methyltransferase (menaquinone 8), EC 2.1.1.163
   2-Demethylmenaquinol 8 + S-Adenosyl-L-methionine -> S-Adenosyl-L-homocysteine + H+ + Menaquinol 8  (cytosol)
   Genes: ubiE [WP_038556040_1] or arsM [WP_038560039_1] or BMW53_RS13920 [WP_051567655_1]

36. Naphthoate synthase, EC 4.1.3.36
   O-Succinylbenzoyl-CoA -> CoA + 1,4-Dihydroxy-2-naphthoate  (cytosol)
   Genes: menB [WP_038559885_1]

37. Glutamyl-tRNA synthetase, EC 6.1.1.24
   ATP + L-Glutamate + TRNA (Glu) -> AMP + L-Glutamyl-tRNA(Glu) + Diphosphate  (cytosol)
   Genes: gltX [WP_038557522_1]

38. Glutamyl-tRNA reductase, EC 1.2.1.70
   L-Glutamyl-tRNA(Glu) + H+ + NADPH -> L-Glutamate 1-semialdehyde + NADP+ + TRNA (Glu)  (cytosol)
   Genes: WP_038558961.1

39. Glutamate-1-semialdehyde aminotransferase, EC 5.4.3.8
   L-Glutamate 1-semialdehyde <-> 5-Amino-4-oxopentanoate  (cytosol)
   Genes: BMW53_RS05045 [WP_038554785_1] or hemL [WP_038558955_1]

40. Porphobilinogen synthase, EC 4.2.1.24
   2 5-Amino-4-oxopentanoate -> H+ + 2 H2O + Porphobilinogen  (cytosol)
   Genes: hemB [WP_038558958_1]

41. Hydroxymethylbilane synthase, EC 4.3.1.8
   H2O + 4 Porphobilinogen -> Hydroxymethylbilane + 4 Ammonium  (cytosol)
   Genes: hemC [WP_074780222_1]

42. Uroporphyrinogen-III synthase, EC 4.2.1.75
   Hydroxymethylbilane -> H2O + Uroporphyrinogen III  (cytosol)
   Genes: BMW53_RS18320 [WP_038556832_1]

43. Uroporphyrinogen decarboxylase (uroporphyrinogen III), EC 4.1.1.37
   4 H+ + Uroporphyrinogen III -> 4 CO2 + Coproporphyrinogen III  (cytosol)
   Genes: hemE [WP_038558952_1]

44. Coproporphyrinogen oxidase (O2 required), EC 1.3.3.3
   Coproporphyrinogen III + 2 H+ + O2 -> 2 CO2 + 2 H2O + Protoporphyrinogen IX  (cytosol)
   Genes: hemW [WP_038557347_1]

45. Protoporphyrinogen oxidase (aerobic), EC 1.3.3.4
   1.5 O2 + Protoporphyrinogen IX -> 3 H2O + Protoporphyrin  (cytosol)
   Genes: prmC [WP_038558381_1]

46. Ferrochelatase, EC 4.99.1.1
   Fe2+ + Protoporphyrin -> 2 H+ + Protoheme  (cytosol)
   Genes: hemH [WP_051567707_1]

47. Heme O synthase, EC 2.5.1.-
   Farnesyl diphosphate + H2O + Protoheme -> Heme O + Diphosphate  (cytosol)
   Genes: WP_038557895.1

48. Oxygen Independent coproporphyrinogen-III oxidase, EC 1.3.99.22
   2 S-Adenosyl-L-methionine + Coproporphyrinogen III -> 2 CO2 + 2 5'-Deoxyadenosine + 2 L-Methionine + Protoporphyrinogen IX  (cytosol)
   Genes: hemN [WP_038557372_1]

49. 5'-deoxyadenosine nuclosidase
   5'-Deoxyadenosine + H2O -> 5'-deoxyribose + Adenine  (cytosol)

50. O-Phospho-4-hydroxy-L-threonine:2-oxoglutarate aminotransferase, EC 2.6.1.52
   L-Glutamate + 2-Oxo-3-hydroxy-4-phosphobutanoate <-> 2-Oxoglutarate + O-Phospho-4-hydroxy-L-threonine  (cytosol)
   Genes: serC [WP_038558672_1]

51. 4-Hydroxy-L-threonine synthase, EC 4.2.3.1
   H2O + O-Phospho-4-hydroxy-L-threonine -> 4-Hydroxy-L-threonine + Phosphate  (cytosol)
   Genes: thrC [WP_038559568_1]

52. 4-Hydroxy-L-threonine kinase, EC 2.7.1
   4-Hydroxy-L-threonine + ATP -> ADP + H+ + O-Phospho-4-hydroxy-L-threonine  (cytosol)

53. 4-amino-2-methyl-5-phosphomethylpyrimidine synthetase
   5-amino-1-(5-phospho-D-ribosyl)imidazole + H2O -> 4-Amino-2-methyl-5-phosphomethylpyrimidine + 2 Formate + 4 H+  (cytosol)

54. Phosphomethylpyrimidine kinase, EC 2.7.4.7
   4-Amino-2-methyl-5-phosphomethylpyrimidine + ATP -> 2-Methyl-4-amino-5-hydroxymethylpyrimidine diphosphate + ADP  (cytosol)

55. 4-amino-2-methyl-5-phosphomethylpyrimidine synthetase
   5-amino-1-(5-phospho-D-ribosyl)imidazole + H2O + NAD+ -> 4-Amino-2-methyl-5-phosphomethylpyrimidine + 2 Formate + 3 H+ + NADH  (cytosol)

56. Aspartate 1-decarboxylase, EC 4.1.1.15
   L-Aspartate + H+ -> Beta-Alanine + CO2  (cytosol)
   Genes: panD [WP_038556664_1] or WP_038564913.1

57. Pantothenate synthase, EC 6.3.2.1
   Beta-Alanine + ATP + (R)-Pantoate -> AMP + H+ + (R)-Pantothenate + Diphosphate  (cytosol)
   Genes: panC [WP_038556662_1]

58. Pantothenate kinase, EC 2.7.1.33
   ATP + (R)-Pantothenate -> D-4'-Phosphopantothenate + ADP + H+  (cytosol)
   Genes: BMW53_RS13865 [WP_038556702_1] or BMW53_RS01965 [WP_038557579_1] or udk [WP_038559712_1]

59. L-aspartate oxidase
   L-Aspartate + Ubiquinone-8 -> H+ + Iminoaspartate + Ubiquinol-8  (cytosol)
   Genes: nadB [WP_038556706_1]

60. L-aspartate oxidase, EC 1.5.99
   L-Aspartate + Fumarate -> H+ + Iminoaspartate + Succinate  (cytosol)
   Genes: nadB [WP_038556706_1]

61. L-aspartate oxidase, EC 1.4.3.16
   L-Aspartate + O2 -> H+ + Hydrogen peroxide + Iminoaspartate  (cytosol)
   Genes: nadB [WP_038556706_1]

62. Biotin synthase, EC 2.8.1.6
   Dethiobiotin + 2 Sulfur <-> Biotin + Hydrogen sulfide  (cytosol)
   Genes: WP_038556177.1

63. Cobinamide adenyltransferase, EC 2.5.1.17
   ATP + Cobinamide + H+ <-> Adenosyl cobinamide + Inorganic triphosphate  (cytosol)
   Genes: cobO [WP_038557223_1]

64. Cob(I)alamin adenosyltransferase, EC 2.5.1.17
   ATP + Cob(I)alamin + H+ <-> Adenosylcobalamin + Inorganic triphosphate  (cytosol)
   Genes: cobO [WP_038557223_1]

65. Cobinamide adenyltransferase
   ATP + Cobinamide + H2O -> Adenosyl cobinamide + Phosphate + Diphosphate  (cytosol)

66. Cob(I)alamin adenosyltransferase, EC 2.5.1.17
   ATP + Cob(I)alamin + H2O -> Adenosylcobalamin + Phosphate + Diphosphate  (cytosol)

67. 3,4-Dihydroxy-2-butanone-4-phosphate synthase, EC 4.1.99.12
   D-Ribulose 5-phosphate -> 3,4-dihydroxy-2-butanone 4-phosphate + Formate + H+  (cytosol)
   Genes: BMW53_RS16795 [WP_038560889_1]

68. Riboflavin synthase, EC 2.5.1.78
   4-(1-D-Ribitylamino)-5-aminouracil + 3,4-dihydroxy-2-butanone 4-phosphate -> 6,7-Dimethyl-8-(1-D-ribityl)lumazine + 2 H2O + Phosphate  (cytosol)
   Genes: ribH [WP_038562481_1]

69. Riboflavin synthase, EC 2.5.1.9
   2 6,7-Dimethyl-8-(1-D-ribityl)lumazine -> 4-(1-D-Ribitylamino)-5-aminouracil + Riboflavin  (cytosol)
   Genes: ribH [WP_038562481_1]

70. Riboflavin kinase, EC 2.7.1.26
   ATP + Riboflavin -> ADP + FMN + H+  (cytosol)
   Genes: BMW53_RS18650 [WP_038558385_1] or BMW53_RS19340 [WP_038558486_1]

71. FMN adenylyltransferase, EC 2.7.7.2
   ATP + FMN + H+ -> FAD + Diphosphate  (cytosol)
   Genes: BMW53_RS18650 [WP_038558385_1]

72. 1-hydroxy-2-methyl-2-(E)-butenyl 4-diphosphate reductase (dmpp), EC 1.17.1.2
   H+ + 1-hydroxy-2-methyl-2-(E)-butenyl 4-diphosphate + NADH -> Dimethylallyl diphosphate + H2O + NAD+  (cytosol)
   Genes: BMW53_RS05640 [WP_038557827_1] or rpsA [WP_038560956_1]

73. Dimethylallyltranstransferase, EC 2.5.1.1
   Dimethylallyl diphosphate + Isopentenyl diphosphate -> Geranyl diphosphate + Diphosphate  (cytosol)
   Genes: BMW53_RS06915 [WP_038556966_1] or BMW53_RS02570 [WP_038557452_1]

74. Geranyltranstransferase, EC 2.5.1.10
   Geranyl diphosphate + Isopentenyl diphosphate -> Farnesyl diphosphate + Diphosphate  (cytosol)
   Genes: BMW53_RS06915 [WP_038556966_1] or BMW53_RS02570 [WP_038557452_1]

75. Octaprenyl pyrophosphate synthase, EC 2.5.1.90
   Farnesyl diphosphate + 5 Isopentenyl diphosphate -> All-trans-Octaprenyl diphosphate + 5 Diphosphate  (cytosol)
   Genes: BMW53_RS02570 [WP_038557452_1]

76. Undecaprenyl diphosphate synthase, EC 2.5.1, 2.5.1.31, 2.5.1.
   Farnesyl diphosphate + 8 Isopentenyl diphosphate -> 8 Diphosphate + Undecaprenyl diphosphate  (cytosol)
   Genes: uppS [WP_038563279_1]

77. Isopentenyl-diphosphate D-isomerase, EC 5.3.3.2
   Isopentenyl diphosphate <-> Dimethylallyl diphosphate  (cytosol)
   Genes: idi [WP_038559491_1] or WP_081804964.1

78. Erythrose 4-phosphate dehydrogenase, EC 1.2.1.72
   D-Erythrose 4-phosphate + H2O + NAD+ <-> 4-Phospho-D-erythronate + 2 H+ + NADH  (cytosol)
   Genes: gap [WP_038556064_1]

79. Erythronate 4-phosphate (4per) dehydrogenase, EC 1.1.1.290
   4-Phospho-D-erythronate + NAD+ <-> H+ + NADH + 2-Oxo-3-hydroxy-4-phosphobutanoate  (cytosol)
   Genes: pdxB [WP_038565287_1]

80. GDP diphosphokinase, EC 2.7.6.5
   ATP + GDP -> AMP + H+ + Guanosine 3',5'-bis(diphosphate)  (cytosol)
   Genes: BMW53_RS14175 [WP_038561797_1]

81. Guanosine-3',5'-bis(diphosphate) 3'-diphosphatase, EC 3.1.7.2
   H2O + Guanosine 3',5'-bis(diphosphate) -> GDP + Diphosphate  (cytosol)
   Genes: mazG [WP_038560745_1]

82. Glutathione oxidoreductase, EC 1.8.1.7
   Oxidized glutathione + H+ + NADPH <-> 2 Reduced glutathione + NADP+  (cytosol)

83. GTP cyclohydrolase I, EC 3.5.4.16
   GTP + H2O -> 2-Amino-4-hydroxy-6-(erythro-1,2,3-trihydroxypropyl)dihydropteridine triphosphate + Formate + H+  (cytosol)
   Genes: folE [WP_038554622_1] or folE [WP_081804877_1]

84. Dihydroneopterin triphosphate pyrophosphatase, EC 3.6.1.67
   2-Amino-4-hydroxy-6-(erythro-1,2,3-trihydroxypropyl)dihydropteridine triphosphate + H2O -> Dihydroneopterin monophosphate + H+ + Diphosphate  (cytosol)
   Genes: BMW53_RS14710 [WP_038554179_1] or BMW53_RS06180 [WP_038557985_1] or BMW53_RS05800 [WP_081804813_1]

85. Dihydroneopterin monophosphate dephosphorylase, EC 3.6.1.-
   Dihydroneopterin monophosphate + H2O -> Dihydroneopterin + Phosphate  (cytosol)
   Genes: BMW53_RS14710 [WP_038554179_1] or BMW53_RS05800 [WP_081804813_1]

86. Dihydroneopterin aldolase reversible, EC 4.1.2.25
   Dihydroneopterin <-> 6-hydroxymethyl dihydropterin + Glycolaldehyde  (cytosol)
   Genes: folB [WP_038558584_1]

87. 6-hydroxymethyl-dihydropterin pyrophosphokinase, EC 2.7.6.3
   6-hydroxymethyl dihydropterin + ATP -> 6-hydroxymethyl-dihydropterin pyrophosphate + AMP + H+  (cytosol)
   Genes: folK [WP_038558349_1]

88. GTP cyclohydrolase II (25drapp), EC 3.5.4.25
   GTP + 3 H2O -> 2,5-Diamino-6-(ribosylamino)-4-(3H)-pyrimidinone 5'-phosphate + Formate + 2 H+ + Diphosphate  (cytosol)
   Genes: BMW53_RS16795 [WP_038560889_1]

89. Diaminohydroxyphosphoribosylaminopryrimidine deaminase (25drapp), EC 3.5.4.26
   2,5-Diamino-6-(ribosylamino)-4-(3H)-pyrimidinone 5'-phosphate + H+ + H2O -> 5-Amino-6-(5'-phosphoribosylamino)uracil + Ammonium  (cytosol)
   Genes: ribD [WP_038558378_1]

90. 5-amino-6-(5-phosphoribosylamino)uracil reductase, EC 1.1.1.193
   5-Amino-6-(5'-phosphoribosylamino)uracil + H+ + NADPH -> 5-Amino-6-(5'-phosphoribitylamino)uracil + NADP+  (cytosol)
   Genes: ribD [WP_038558378_1]

91. Pyrimidine phosphatase, EC 3.1.3.-
   5-Amino-6-(5'-phosphoribitylamino)uracil + H2O -> 4-(1-D-Ribitylamino)-5-aminouracil + Phosphate  (cytosol)

92. GTP diphosphokinase, EC 2.7.6.5
   ATP + GTP -> AMP + Guanosine 3'-diphosphate 5'-triphosphate + H+  (cytosol)
   Genes: BMW53_RS10975 [WP_038558622_1] or BMW53_RS14175 [WP_038561797_1]

93. Guanosine 3'-diphosphate 5'-triphosphate 3'-diphosphatase, EC 3.1.7.2
   Guanosine 3'-diphosphate 5'-triphosphate + H2O -> GTP + Diphosphate  (cytosol)
   Genes: mazG [WP_038560745_1]

94. Guanosine-5'-triphosphate,3'-diphosphate diphosphatase, EC 3.6.1.40
   Guanosine 3'-diphosphate 5'-triphosphate + H2O -> H+ + Phosphate + Guanosine 3',5'-bis(diphosphate)  (cytosol)
   Genes: BMW53_RS06255 [WP_038556580_1]

95. Isochorismate synthase, EC 5.4.4.2
   Chorismate <-> Isochorismate  (cytosol)
   Genes: BMW53_RS16265 [WP_038559891_1]

96. 1-hydroxy-2-methyl-2-(E)-butenyl 4-diphosphate reductase (ipdp), EC 1.17.1.2
   H+ + 1-hydroxy-2-methyl-2-(E)-butenyl 4-diphosphate + NADH -> H2O + Isopentenyl diphosphate + NAD+  (cytosol)
   Genes: BMW53_RS05640 [WP_038557827_1] or rpsA [WP_038560956_1]

97. Lipoyl(octanoyl) transferase
   H+ + Octanoyl-ACP (n-C8:0ACP) -> Acyl carrier protein + Octanoate (protein bound)  (cytosol)
   Genes: lipB [WP_038558030_1]

98. Lipoate synthase
   [4Fe-4S] iron-sulfur cluster + 2 S-Adenosyl-L-methionine + H+ + NAD+ + Octanoate (protein bound) -> [2Fe-2S] iron-sulfur cluster + 2 5'-Deoxyadenosine + 2 Fe2+ + Lipoate (protein bound) + 2 L-Methionine + NADH  (cytosol)
   Genes: lipA [WP_038558032_1]

99. Biotin synthase
   [2Fe-2S] iron-sulfur cluster + S-Adenosyl-L-methionine + Dethiobiotin -> [2Fe-1S] desulfurated iron-sulfur cluster + Biotin + 5'-Deoxyadenosine + H+ + L-Methionine  (cytosol)

100. SUF [2Fe-2S] regeneration
   [2Fe-1S] desulfurated iron-sulfur cluster + ATP + H2O + SufBCD scaffold complex + SufSE with bound sulfur -> ADP + 5 H+ + Phosphate + SufBCD with bound [2Fe-2S] cluster + SufSE sulfur acceptor complex  (cytosol)
   Genes: sufB [WP_038556375_1] and sufC [WP_038556377_1] and sufD [WP_038556379_1] and BMW53_RS17110 [WP_038556381_1] and BMW53_RS17120 [WP_038556383_1]

101. SUF [2Fe-2S] Synthesis II
   ATP + FADH2 + 2 Fe2+ + H2O + SufBCD with bound [2Fe-2S] cluster + 2 SufSE with bound sulfur -> ADP + FAD + 7 H+ + Phosphate + SufBCD with two bound [2Fe-2S] clusters + 2 SufSE sulfur acceptor complex  (cytosol)

102. SUF [4Fe-4S] Reduction
   FADH2 + 2 H+ + SufBCD with two bound [2Fe-2S] clusters -> FAD + SufBCD with bound [4Fe-4S] cluster  (cytosol)
   Genes: sufB [WP_038556375_1] and sufC [WP_038556377_1] and sufD [WP_038556379_1]

103. SUF [4Fe-4S] Transfer
   4 H+ + SufBCD with bound [4Fe-4S] cluster -> [4Fe-4S] iron-sulfur cluster + SufBCD scaffold complex  (cytosol)

104. SUF Cysteine desulfuration
   L-Cysteine + SufSE sulfur acceptor complex -> L-Alanine + SufSE with bound sulfur  (cytosol)
   Genes: BMW53_RS17110 [WP_038556381_1] and BMW53_RS17120 [WP_038556383_1]

105. 3-methyl-2-oxobutanoate hydroxymethyltransferase, EC 2.1.2.11
   3-Methyl-2-oxobutanoate + H2O + 5,10-Methylenetetrahydrofolate -> 2-Dehydropantoate + 5,6,7,8-Tetrahydrofolate  (cytosol)
   Genes: panB [WP_038555709_1]

106. 2-dehydropantoate 2-reductase, EC 1.1.1.169
   2-Dehydropantoate + H+ + NADPH -> NADP+ + (R)-Pantoate  (cytosol)
   Genes: ilvC [WP_038562749_1]

107. NAD diphosphatase, EC 3.6.1.9
   H2O + NAD+ -> AMP + 2 H+ + NMN  (cytosol)
   Genes: ligA [WP_038565616_1]

108. Nicotinamide-nucleotide adenylyltransferase, EC 2.7.7.18
   ATP + H+ + NMN -> NAD+ + Diphosphate  (cytosol)
   Genes: nadD [WP_051568161_1]

109. NAD kinase, EC 2.7.1.23
   ATP + NAD+ -> ADP + H+ + NADP+  (cytosol)
   Genes: BMW53_RS18265 [WP_038563288_1]

110. NAD synthase (nh3), EC 6.3.1.5
   ATP + Deamino-NAD+ + Ammonium -> AMP + H+ + NAD+ + Diphosphate  (cytosol)
   Genes: mnmA [WP_038557910_1] or BMW53_RS04035 [WP_038558817_1]

111. Nicotinamidase, EC 3.5.1.19
   H2O + Nicotinamide -> Nicotinate + Ammonium  (cytosol)
   Genes: BMW53_RS13530 [WP_051567880_1]

112. Octanoate non-lipoylated apo domain ligase
   ATP + H+ + Octanoate (n-C8:0) -> AMP + Octanoate (protein bound) + Diphosphate  (cytosol)
   Genes: WP_081804816.1

113. Phosphopantothenoylcysteine decarboxylase, EC 4.1.1.36
   N-((R)-4-Phosphopantothenoyl)-L-cysteine + H+ -> CO2 + Pantetheine 4'-phosphate  (cytosol)

114. Pantetheine-phosphate adenylyltransferase, EC 2.7.7.3
   ATP + H+ + Pantetheine 4'-phosphate -> Dephospho-CoA + Diphosphate  (cytosol)
   Genes: coaD [WP_038557869_1]

115. Dephospho-CoA kinase, EC 2.7.1.24
   ATP + Dephospho-CoA -> ADP + CoA + H+  (cytosol)
   Genes: coaE [WP_038554881_1]

Genes: thrC, mltG, BMW53_RS14990, BMW53_RS14930, BMW53_RS15320, glyA, ubiE, arsM, BMW53_RS13920, ribD, panD, WP_038564913.1, nadB, WP_038556177.1, cobO, ispE, hemW, hemN, BMW53_RS16795, BMW53_RS12280, BMW53_RS12820, WP_038563730.1, BMW53_RS16280, menB, folB, folP, BMW53_RS06915, BMW53_RS02570, BMW53_RS05640, rpsA, BMW53_RS14710, BMW53_RS05800, BMW53_RS06180, coaE, ilvC, WP_038564134.1, dxs, gap, hemH, BMW53_RS18650, BMW53_RS05045, hemL, BMW53_RS14175, mazG, WP_038558961.1, gltX, folE, BMW53_RS06255, BMW53_RS10975, WP_038557895.1, hemC, folK, BMW53_RS04190, BMW53_RS16265, idi, WP_081804964.1, lipB, lipA, ispF, BMW53_RS02070, panB, ligA, BMW53_RS18265, mnmA, BMW53_RS04035, nadD, BMW53_RS13530, nadC, WP_081804816.1, serC, panC, pdxH, pdxA, BMW53_RS18255, pdxB, BMW53_RS13865, BMW53_RS01965, udk, hemB, prmC, coaD, BMW53_RS18025, WP_038557461.1, BMW53_RS19340, ribH, sufB, sufC, sufD, BMW53_RS17110, BMW53_RS17120, menD, BMW53_RS16290, menC, BMW53_RS01145, hydG, thiL, uppS, BMW53_RS18320, hemE

Subsystem: Cofactor and Prosthetic Group Biosynthesis